Phosphatidylinositol phosphate biosynthesis in Pseudarthrobacter enclensis

Class: Phospholipid metabolism. Proteins placed by automatic annotation (unreviewed entries).

Member. Genes: AS031_07245 (A0A0V8ISY0)
  a CDP-1,2-diacyl-sn-glycerol + 1D-myo-inositol 3-phosphate = a 1,2-diacyl-sn-glycero-3-phospho-(1D-myo-inositol-3-phosphate) + CMP + H(+) [RHEA:60504]
  1,2-di-(9Z-octadecenoyl)-sn-glycero-3-cytidine-5'-diphosphate + 1D-myo-inositol 3-phosphate = 1,2-di-(9Z-octadecenoyl)-sn-glycero-3-phospho-(1D-myo-inositol-3-phosphate) + CMP + H(+) [RHEA:61216]
